Threonine biosynthesis in Pseudobacter ginsenosidimutans Gsoil 221

Genome GCF_007970185.1 (Bacteroidota); 3 of 3 orthologous groups present.

- ThrB, Homoserine kinase (COG0083; EC 2.7.1.39): FSB84_RS01550 (WP_130543323.1, 313 aa)
  L-homoserine + ATP = O-phospho-L-homoserine + ADP + H(+)
- SrkA, Homoserine kinase (COG2334; EC 2.7.1.39): FSB84_RS20650 (WP_130539774.1, 331 aa), FSB84_RS25490 (WP_130540662.1, 350 aa), FSB84_RS27610 (WP_130544202.1, 767 aa)
  L-homoserine + ATP = O-phospho-L-homoserine + ADP + H(+)
- ThrC, Threonine synthase (COG0498; EC 4.2.3.1): FSB84_RS01545 (WP_130543324.1, 438 aa), FSB84_RS28160 (WP_130543798.1, 389 aa)
  O-phospho-L-homoserine + H2O = L-threonine + phosphate
